One subsystem of EMBL GEMs Thermoactinomyces vulgaris NRRL F 5595, a genome-scale metabolic model of Thermoactinomyces vulgaris NRRL F 5595: 68 reactions and 2 genes.
The model file names no subsystems; reactions are grouped by the subsystem or pathway that their identifiers have in BiGG, VMH, KEGG or MetaCyc, so a group may be only a fragment of its pathway.

1. 3 hydroxyphenylacetic acid transport via diffusion extracellular to periplasm
   3 Hydroxyphenylacetic acid [extracellular space] ⇌ 3 Hydroxyphenylacetic acid [periplasm]
   Genes: WP_035951812.1

2. LalaDgluMdap (tripeptide) transport via diffusion (extracellular to periplasm)
   L-alanine-D-glutamate-meso-2,6-diaminoheptanedioate [extracellular space] ⇌ L-alanine-D-glutamate-meso-2,6-diaminoheptanedioate [periplasm]

3. LalaDgluMdapDala (pentapeptide) transport via diffusion (extracellular to periplasm)
   L-alanine-D-glutamate-meso-2,6-diaminoheptanedioate-D-alanine [extracellular space] ⇌ L-alanine-D-glutamate-meso-2,6-diaminoheptanedioate-D-alanine [periplasm]

4. N-Acetyl-D-glucosamine transport via diffusion (extracellular to periplasm)
   N-Acetyl-D-glucosamine [extracellular space] ⇌ N-Acetyl-D-glucosamine [periplasm]

5. Acetate transport via diffusion (extracellular to periplasm)
   Acetate [extracellular space] ⇌ Acetate [periplasm]
   Genes: WP_022737713.1

6. D-alanyl-D-alanine (DalaDala) transport via diffusion (extracellular to periplasm)
   D-Alanyl-D-alanine [extracellular space] ⇌ D-Alanyl-D-alanine [periplasm]

7. L-alanine transport via diffusion (extracellular to periplasm)
   L-Alanine [extracellular space] ⇌ L-Alanine [periplasm]

8. GlcNAc-anhMurNAc transport via diffusion (extracellular to periplasm)
   N-Acetyl-D-glucosamine(anhydrous)N-Acetylmuramic acid [extracellular space] ⇌ N-Acetyl-D-glucosamine(anhydrous)N-Acetylmuramic acid [periplasm]

9. Arsenite transport via diffusion (extracellular to periplasm)
   Arsenite [extracellular space] ⇌ Arsenite [periplasm]

10. L-aspartate transport via diffusion (extracellular to periplasm)
   L-Aspartate [extracellular space] ⇌ L-Aspartate [periplasm]

11. Butyrate transport via diffusion (extracellular to periplasm)
   Butyrate (n-C4:0) [extracellular space] ⇌ Butyrate (n-C4:0) [periplasm]
   Genes: WP_022737713.1

12. Calcium (Ca+2) transport via diffusion (extracellular to periplasm), EC 3.6.3.8
   Calcium [extracellular space] ⇌ Calcium [periplasm]
   Genes: WP_022737713.1

13. Cadmium (Cd+2) transport via diffusion (extracellular to periplasm)
   Cadmium [extracellular space] ⇌ Cadmium [periplasm]
   Genes: WP_022737713.1

14. Cellobiose transport transport via diffusion extracellular to periplasm
   Cellobiose [extracellular space] ⇌ Cellobiose [periplasm]
   Genes: WP_035951812.1

15. Cellobiose transport via permease
   Cellobiose [periplasm] → Cellobiose [cytosol]

16. Chloride (Cl-1) transport via diffusion (extracellular to periplasm)
   Chloride [extracellular space] ⇌ Chloride [periplasm]
   Genes: WP_022737713.1

17. CO2 transport via diffusion (extracellular to periplasm)
   CO2 [extracellular space] ⇌ CO2 [periplasm]
   Genes: WP_022737713.1

18. Cobalt (Co+2) transport via diffusion (extracellular to periplasm)
   Co2+ [extracellular space] ⇌ Co2+ [periplasm]
   Genes: WP_022737713.1

19. Copper (Cu+2) transport via diffusion (extracellular to periplasm)
   Cu2+ [extracellular space] ⇌ Cu2+ [periplasm]
   Genes: WP_022737713.1

20. D-arabinose transport via diffusion (extracellular to periplasm)
   D Arabinose [extracellular space] ⇌ D Arabinose [periplasm]
   Genes: WP_035951812.1

21. Decanoate transport via diffusion (extracellular to periplasm)
   Decanoate (n-C10:0) [extracellular space] ⇌ Decanoate (n-C10:0) [periplasm]

22. D-serine transport via diffusion (extracellular to periplasm)
   D-Serine [extracellular space] ⇌ D-Serine [periplasm]

23. Ethanol transport via diffusion (extracellular to periplasm)
   Ethanol [extracellular space] ⇌ Ethanol [periplasm]
   Genes: WP_022737713.1

24. Iron (II) transport via diffusion (extracellular to periplasm)
   Fe2+ [extracellular space] ⇌ Fe2+ [periplasm]
   Genes: WP_022737713.1

25. Iron (III) transport via diffusion (extracellular to periplasm)
   Fe3+ [extracellular space] ⇌ Fe3+ [periplasm]
   Genes: WP_022737713.1

26. Formate transport via diffusion (extracellular to periplasm)
   Formate [extracellular space] ⇌ Formate [periplasm]
   Genes: WP_022737713.1

27. D-fructose transport via diffusion (extracellular to periplasm)
   D-Fructose [extracellular space] ⇌ D-Fructose [periplasm]

28. Glycero-3-phosphocholine transport via diffusion (extracellular to periplasm)
   Sn-Glycero-3-phosphocholine [extracellular space] ⇌ Sn-Glycero-3-phosphocholine [periplasm]

29. Glycero-3-phosphoethanolamine transport via diffusion (extracellular to periplasm)
   Sn-Glycero-3-phosphoethanolamine [extracellular space] ⇌ Sn-Glycero-3-phosphoethanolamine [periplasm]

30. D-glucuronat transport via diffusion (extracellular to periplasm)
   D-Glucuronate [extracellular space] ⇌ D-Glucuronate [periplasm]
   Genes: WP_022737713.1

31. Glycerol-3-phosphate transport via diffusion (extracellular to periplasm)
   Glycerol 3-phosphate [extracellular space] ⇌ Glycerol 3-phosphate [periplasm]

32. Glycerol transport via diffusion (extracellular to periplasm)
   Glycerol [extracellular space] ⇌ Glycerol [periplasm]
   Genes: WP_022737713.1

33. Glycine transport via diffusion (extracellular to periplasm)
   Glycine [extracellular space] ⇌ Glycine [periplasm]

34. H2O transport via diffusion (extracellular to periplasm)
   H2O [extracellular space] ⇌ H2O [periplasm]
   Genes: WP_022737713.1 (can also be spontaneous)

35. H2s transport via diffusion (extracellular to periplasm)
   Hydrogen sulfide [extracellular space] ⇌ Hydrogen sulfide [periplasm]

36. Hydrogen transport via diffusion (extracellular to periplasm)
   H2 [extracellular space] ⇌ H2 [periplasm]
   Genes: WP_022737713.1

37. Proton transport via diffusion (extracellular to periplasm)
   H+ [extracellular space] ⇌ H+ [periplasm]
   Genes: WP_022737713.1

38. Hypoxanthine transport via diffusion (extracellular to periplasm)
   Hypoxanthine [extracellular space] ⇌ Hypoxanthine [periplasm]
   Genes: WP_022737713.1

39. L-isoleucine transport via diffusion (extracellular to periplasm)
   L-Isoleucine [extracellular space] ⇌ L-Isoleucine [periplasm]
   Genes: WP_022737713.1

40. Potassium transport via diffusion (extracellular to periplasm)
   Potassium [extracellular space] ⇌ Potassium [periplasm]
   Genes: WP_022737713.1

41. L-alanyl-L-glutamate transport via diffusion (extracellular to periplasm)
   L-alanine-L-glutamate [extracellular space] ⇌ L-alanine-L-glutamate [periplasm]

42. L-leucine transport via diffusion (extracellular to periplasm)
   L-Leucine [extracellular space] ⇌ L-Leucine [periplasm]
   Genes: WP_022737713.1

43. L-lysine transport via diffusion (extracellular to periplasm)
   L-Lysine [extracellular space] ⇌ L-Lysine [periplasm]
   Genes: WP_022737713.1

44. Melibiose transport via diffusion (extracellular to periplasm)
   Melibiose [extracellular space] ⇌ Melibiose [periplasm]

45. Methanol transport via diffusion (extracellular to periplasm)
   Methanol [extracellular space] ⇌ Methanol [periplasm]
   Genes: WP_022737713.1

46. Magnesium (Mg+2) transport via diffusion (extracellular to periplasm)
   Magnesium [extracellular space] ⇌ Magnesium [periplasm]
   Genes: WP_022737713.1

47. Manganese (Mn+2) transport via diffusion (extracellular to periplasm)
   Mn2+ [extracellular space] ⇌ Mn2+ [periplasm]
   Genes: WP_022737713.1

48. Sodium transport via diffusion (extracellular to periplasm)
   Sodium [extracellular space] ⇌ Sodium [periplasm]
   Genes: WP_022737713.1

49. Ammonia transport via diffusion (extracellular to periplasm)
   Ammonium [extracellular space] ⇌ Ammonium [periplasm]
   Genes: WP_022737713.1 (can also be spontaneous)

50. Nickel transport via diffusion (extracellular to periplasm)
   Nickel [extracellular space] ⇌ Nickel [periplasm]
   Genes: WP_022737713.1

51. Nitrite transport via diffusion (extracellular to periplasm)
   Nitrite [extracellular space] ⇌ Nitrite [periplasm]
   Genes: WP_022737713.1

52. Nitrate transport via diffusion (extracellular to periplasm)
   Nitrate [extracellular space] ⇌ Nitrate [periplasm]
   Genes: WP_022737713.1

53. Octanoate transport via diffusion (extracellular to periplasm)
   Octanoate (n-C8:0) [extracellular space] ⇌ Octanoate (n-C8:0) [periplasm]

54. L-phenylalanine transport via diffusion (extracellular to periplasm)
   L-Phenylalanine [extracellular space] ⇌ L-Phenylalanine [periplasm]

55. Phosphate transport via diffusion (extracellular to periplasm)
   Phosphate [extracellular space] ⇌ Phosphate [periplasm]
   Genes: WP_022737713.1

56. Propionate transport via diffusion
   Propionate (n-C3:0) [extracellular space] ⇌ Propionate (n-C3:0) [periplasm]
   Genes: WP_022737713.1

57. 3-phenylpropionate transport via diffusion (extracellular to periplasm)
   Phenylpropanoate [extracellular space] ⇌ Phenylpropanoate [periplasm]

58. Pyruvate transport via diffusion (extracellular to periplasm)
   Pyruvate [extracellular space] ⇌ Pyruvate [periplasm]
   Genes: WP_022737713.1

59. Raffinose transport transport via diffusion extracellular to periplasm
   Raffinose [extracellular space] ⇌ Raffinose [periplasm]
   Genes: WP_035951812.1

60. Ribose transport via diffusion (extracellular to periplasm)
   D-Ribose [extracellular space] ⇌ D-Ribose [periplasm]

61. Salicin transport transport via diffusion extracellular to periplasm
   Salicin [extracellular space] ⇌ Salicin [periplasm]
   Genes: WP_035951812.1

62. Sulfite transport via diffusion (extracellular to periplasm)
   Sulfite [extracellular space] ⇌ Sulfite [periplasm]
   Genes: WP_022737713.1

63. Sulfate transport via diffusion (extracellular to periplasm)
   Sulfate [extracellular space] ⇌ Sulfate [periplasm]
   Genes: WP_022737713.1

64. Taurine transport via diffusion (extracellular to periplasm)
   Taurine [extracellular space] ⇌ Taurine [periplasm]
   Genes: WP_022737713.1

65. L-tryptophan transport via diffusion (extracellular to periplasm)
   L-Tryptophan [extracellular space] ⇌ L-Tryptophan [periplasm]

66. Thiosulfate transport via diffusion (extracellular to periplasm)
   Thiosulfate [extracellular space] ⇌ Thiosulfate [periplasm]
   Genes: WP_022737713.1

67. L-valine transport via diffusion (extracellular to periplasm)
   L-Valine [extracellular space] ⇌ L-Valine [periplasm]
   Genes: WP_022737713.1

68. Zinc (Zn+2) transport via diffusion (extracellular to periplasm)
   Zinc [extracellular space] ⇌ Zinc [periplasm]
   Genes: WP_022737713.1

Genes: WP_035951812.1, WP_022737713.1

Subsystem: Transport, Outer Membrane Porin